Pentose and glucuronate interconversion in Biostraticola tofi

Class: Carbohydrate metabolism. Proteins placed by automatic annotation (unreviewed entries).

Member: glucuronate isomerase (EC 5.3.1.12). Genes: uxaC (EDC52_102130, A0A4R3Z4C1)
  D-glucuronate = D-fructuronate [RHEA:13049]
  aldehydo-D-galacturonate = keto-D-tagaturonate [RHEA:27702]
Member: tagaturonate reductase (EC 1.1.1.58). Genes: uxaB (EDC52_102131, A0A4R3YZR4)
  D-altronate + NAD(+) = keto-D-tagaturonate + NADH + H(+) [RHEA:17813]
Member: mannonate dehydratase (EC 4.2.1.8). Genes: uxuA (EDC52_106161, A0A4R3YRY9), EDC52_10639 (A0A4R3YTR7), uxuA (EDC52_104257, A0A4R3YUX6)
  D-mannonate = 2-dehydro-3-deoxy-D-gluconate + H2O [RHEA:20097]
